Folate metabolism in Ictalurus punctatus
Subsystem of 7998 (GEMsforTrophicLevels), a genome-scale metabolic model of Ictalurus punctatus. It holds 64 reactions and 21 genes.

reaction | equation | compartment | EC | gene rule | PMID
HMR_3925 | dihydrobiopterin + H+ + NADH <=> NAD+ + tetrahydrobiopterin | cytosol | 1.5.1.34 | ENSIPUG00000003819 or ENSIPUG00000017094 | 7317032
HMR_4654 | folate + NADH <=> dihydrofolate + NAD+ | cytosol | 1.5.1.3 | ENSIPUG00000016538 or ENSIPUG00000022854 | 15153070, 1631094, 6882460
HMR_4332 | dihydrofolate + H+ + NADH <=> NAD+ + THF | cytosol | 1.5.1.3 | ENSIPUG00000016538 or ENSIPUG00000022854 | 15153070, 1631094, 6882460
HMR_3972 | formaldehyde + THF => 5,10-methylene-THF + H2O | cytosol | - | - | -
HMR_4442 | 5,10-methenyl-THF + NADPH <=> 5,10-methylene-THF + NADP+ | cytosol | 1.5.1.5 | ENSIPUG00000018739 or ENSIPUG00000020058 | 12937168, 14597174, 15033905, 16171773, 23838, 3053686, 8218174
HMR_4446 | 5,10-methylene-THF + 2 H+ + NADPH => 5-methyl-THF + NADP+ | cytosol | 1.5.1.20 | ENSIPUG00000021093 | 7920641
HMR_4448 | 5,10-methylene-THF + 2 H+ + NADH => 5-methyl-THF + NAD+ | cytosol | 1.5.1.20 | ENSIPUG00000021093 | 1119805, 2383427
HMR_8144 | 5,10-methenyl-THF + NADH <=> 5,10-methylene-THF + NAD+ | cytosol | 1.5.1.5 | ENSIPUG00000018739 or ENSIPUG00000020058 | -
HMR_4333 | dihydrofolate + H+ + NADPH <=> NADP+ + THF | cytosol | 1.5.1.3 | ENSIPUG00000016538 or ENSIPUG00000022854 | 15153070, 16171773, 1631094, 6882460, 962851
HMR_4338 | ATP + formate + THF => 10-formyl-THF + ADP + Pi | cytosol | 3.5.4.9, 6.3.4.3 | ENSIPUG00000018739 or ENSIPUG00000020058 | 12024029, 16171773, 3053686
HMR_4336 | 10-formyl-THF + H2O + NADP+ => CO2 + H+ + NADPH + THF | cytosol | 1.5.1.6 | ENSIPUG00000020954 or ENSIPUG00000023109 | 10204077, 12065246, 2733692, 3196754
HMR_8108 | 4 ATP + 4 glutamate + THF => 4 ADP + 4 H+ + pentaglutamyl-folate(THF) + 4 Pi | cytosol | 6.3.2.17 | ENSIPUG00000021134 | -
HMR_8109 | ATP + glutamate + pentaglutamyl-folate(THF) => ADP + H+ + hexaglutamyl-folate(THF) + Pi | cytosol | 6.3.2.17 | ENSIPUG00000021134 | -
HMR_8110 | ATP + glutamate + hexaglutamyl-folate(THF) => ADP + H+ + heptaglutamyl-folate(THF) + Pi | cytosol | 6.3.2.17 | ENSIPUG00000021134 | -
HMR_4503 | 10-formyl-THF + H+ <=> 5,10-methenyl-THF + H2O | cytosol | 3.5.4.9 | ENSIPUG00000018739 or ENSIPUG00000020058 | 12937168, 16171773, 3053686
HMR_3929 | 5,10-methenyl-THF + NH3 <=> 5-formiminotetrahydrofolate + H+ | cytosol | 4.3.1.4 | ENSIPUG00000008676 | 10673422, 10773664, 14697341, 15272307, 7050870
HMR_7908 | 10-formyl-THF + 4 ATP + 4 glutamate => 10-formyl-THF-glu(5) + 4 ADP + 4 H+ + 4 Pi | cytosol | 6.3.2.17 | ENSIPUG00000021134 | -
HMR_7910 | 10-formyl-THF-glu(5) + ATP + glutamate => 10-formyl-THF-glu(6) + ADP + H+ + Pi | cytosol | 6.3.2.17 | ENSIPUG00000021134 | -
HMR_7912 | 10-formyl-THF-glu(6) + ATP + glutamate => 10-formyl-THF-glu(7) + ADP + H+ + Pi | cytosol | 6.3.2.17 | ENSIPUG00000021134 | -
HMR_4655 | folate + NADPH <=> dihydrofolate + NADP+ | cytosol | 1.5.1.3 | ENSIPUG00000016538 or ENSIPUG00000022854 | 15153070, 16171773, 1631094, 4396284, 6882460, 962851
HMR_8105 | 4 ATP + dihydrofolate + 4 glutamate => 4 ADP + 4 H+ + pentaglutamyl-folate(DHF) + 4 Pi | cytosol | 6.3.2.17 | ENSIPUG00000021134 | -
HMR_8106 | ATP + glutamate + pentaglutamyl-folate(DHF) => ADP + H+ + hexaglutamyl-folate(DHF) + Pi | cytosol | 6.3.2.17 | ENSIPUG00000021134 | -
HMR_8107 | ATP + glutamate + hexaglutamyl-folate(DHF) => ADP + H+ + heptaglutamyl-folate(DHF) + Pi | cytosol | 6.3.2.17 | ENSIPUG00000021134 | -
HMR_4656 | folate + NADPH => dihydrofolate + NADP+ | mitochondria | 1.5.1.3 | ENSIPUG00000016538 or ENSIPUG00000022854 | 15153070, 16171773, 1631094, 4396284, 6882460, 962851
HMR_4335 | dihydrofolate + H+ + NADPH <=> NADP+ + THF | mitochondria | 1.5.1.3 | ENSIPUG00000016538 or ENSIPUG00000022854 | 15153070, 16171773, 1631094, 6882460, 962851
HMR_3923 | glycine + NAD+ + THF => 5,10-methylene-THF + CO2 + H+ + NADH + NH3 | mitochondria | 1.8.1.4, 2.1.2.10 | ENSIPUG00000007178 and ENSIPUG00000014183 and ENSIPUG00000019876 | 7916605
HMR_4444 | 5,10-methenyl-THF + NADPH <=> 5,10-methylene-THF + NADP+ | mitochondria | 1.5.1.5 | ENSIPUG00000018739 or ENSIPUG00000019383 or ENSIPUG00000020058 | 12937168, 14597174, 15033905, 16171773, 23838, 3053686, 8218174
HMR_4340 | ATP + formate + THF => 10-formyl-THF + ADP + Pi | mitochondria | 3.5.4.9, 6.3.4.3 | ENSIPUG00000019383 | 12024029, 16171773, 3053686
HMR_4505 | 10-formyl-THF + H+ <=> 5,10-methenyl-THF + H2O | mitochondria | 3.5.4.9 | ENSIPUG00000019383 | 12937168, 16171773, 3053686
HMR_4665 | 5,10-methenyl-THF + H2O => 5-formyl-THF + H+ | mitochondria | 2.1.2.10 | ENSIPUG00000007178 and ENSIPUG00000014183 and ENSIPUG00000019876 | 7916605
HMR_4666 | 5-formyl-THF + ATP => 5,10-methenyl-THF + ADP + Pi | mitochondria | 6.3.3.2 | ENSIPUG00000023175 | 12207015, 12764149, 8522195
HMR_7909 | 10-formyl-THF + 4 ATP + 4 glutamate => 10-formyl-THF-glu(5) + 4 ADP + 4 H+ + 4 Pi | mitochondria | 6.3.2.17 | ENSIPUG00000021134 | -
HMR_7911 | 10-formyl-THF-glu(5) + ATP + glutamate => 10-formyl-THF-glu(6) + ADP + H+ + Pi | mitochondria | 6.3.2.17 | ENSIPUG00000021134 | -
HMR_7913 | 10-formyl-THF-glu(6) + ATP + glutamate => 10-formyl-THF-glu(7) + ADP + H+ + Pi | mitochondria | 6.3.2.17 | ENSIPUG00000021134 | -
HMR_8115 | 4 ATP + 4 glutamate + THF => 4 ADP + 4 H+ + pentaglutamyl-folate(THF) + 4 Pi | mitochondria | 6.3.2.17 | ENSIPUG00000021134 | -
HMR_8116 | ATP + glutamate + pentaglutamyl-folate(THF) => ADP + H+ + hexaglutamyl-folate(THF) + Pi | mitochondria | 6.3.2.17 | ENSIPUG00000021134 | -
HMR_8117 | ATP + glutamate + hexaglutamyl-folate(THF) => ADP + H+ + heptaglutamyl-folate(THF) + Pi | mitochondria | 6.3.2.17 | ENSIPUG00000021134 | -
HMR_8112 | 4 ATP + dihydrofolate + 4 glutamate => 4 ADP + 4 H+ + pentaglutamyl-folate(DHF) + 4 Pi | mitochondria | 6.3.2.17 | ENSIPUG00000021134 | -
HMR_8113 | ATP + glutamate + pentaglutamyl-folate(DHF) => ADP + H+ + hexaglutamyl-folate(DHF) + Pi | mitochondria | 6.3.2.17 | ENSIPUG00000021134 | -
HMR_8114 | ATP + glutamate + hexaglutamyl-folate(DHF) => ADP + H+ + heptaglutamyl-folate(DHF) + Pi | mitochondria | 6.3.2.17 | ENSIPUG00000021134 | -
HMR_9726: 5-Formyltetrahydrofolate:L-Glutamate N-Formiminotransferase | 5-formyl-THF + glutamate => H+ + THF + N-formyl-L-glutamate | cytosol | 2.1.2.5 | ENSIPUG00000008676 | -
HMR_7145 | GTP + H2O => cPMP + PPi | cytosol | 4.1.99.18 | ENSIPUG00000010033 | -
HMR_7146 | cPMP + 7 H+ + 8 NADPH + 2 PAPS => 8 H2O + molybdopterin + 8 NADP+ + 2 PAP | cytosol | - | ENSIPUG00000021807 | -
HMR_7147 | ATP + H+ + molybdopterin => adenylated molybdopterin + PPi | cytosol | 2.7.7.75 | ENSIPUG00000013063 or ENSIPUG00000020908 | -
HMR_7922 | 10-formyl-THF-glu(7) + H2O => 10-formyl-THF-glu(6) + glutamate | extracellular | 3.4.19.9 | ENSIPUG00000009249 | -
HMR_7921 | 10-formyl-THF-glu(6) + H2O => 10-formyl-THF-glu(5) + glutamate | extracellular | 3.4.19.9 | ENSIPUG00000009249 | -
HMR_7920 | 10-formyl-THF-glu(5) + 4 H2O => 10-formyl-THF + 4 glutamate | extracellular | 3.4.19.9 | ENSIPUG00000009249 | -
HMR_7925 | 10-formyl-THF-glu(7) + H2O => 10-formyl-THF-glu(6) + glutamate | lysosome | 3.4.19.9 | ENSIPUG00000009249 | -
HMR_7919 | 10-formyl-THF-glu(6) + H2O => 10-formyl-THF-glu(5) + glutamate | lysosome | 3.4.19.9 | ENSIPUG00000009249 | -
HMR_7916 | 10-formyl-THF-glu(5) + 4 H2O => 10-formyl-THF + 4 glutamate | lysosome | 3.4.19.9 | ENSIPUG00000009249 | -
HMR_8139 | H2O + heptaglutamyl-folate(DHF) => glutamate + hexaglutamyl-folate(DHF) | extracellular | 3.4.19.9 | ENSIPUG00000009249 | -
HMR_8135 | H2O + hexaglutamyl-folate(DHF) => glutamate + pentaglutamyl-folate(DHF) | extracellular | 3.4.19.9 | ENSIPUG00000009249 | -
HMR_8129 | 4 H2O + pentaglutamyl-folate(DHF) => dihydrofolate + 4 glutamate | extracellular | 3.4.19.9 | ENSIPUG00000009249 | -
HMR_8140 | H2O + heptaglutamyl-folate(DHF) => glutamate + hexaglutamyl-folate(DHF) | lysosome | 3.4.19.9 | ENSIPUG00000009249 | -
HMR_8136 | H2O + hexaglutamyl-folate(DHF) => glutamate + pentaglutamyl-folate(DHF) | lysosome | 3.4.19.9 | ENSIPUG00000009249 | -
HMR_8130 | 4 H2O + pentaglutamyl-folate(DHF) => dihydrofolate + 4 glutamate | lysosome | 3.4.19.9 | ENSIPUG00000009249 | -
HMR_8141 | H2O + heptaglutamyl-folate(THF) => glutamate + hexaglutamyl-folate(THF) | extracellular | 3.4.19.9 | ENSIPUG00000009249 | -
HMR_8137 | H2O + hexaglutamyl-folate(THF) => glutamate + pentaglutamyl-folate(THF) | extracellular | 3.4.19.9 | ENSIPUG00000009249 | -
HMR_8132 | 4 H2O + pentaglutamyl-folate(THF) => 4 glutamate + THF | extracellular | 3.4.19.9 | ENSIPUG00000009249 | -
HMR_8142 | H2O + heptaglutamyl-folate(THF) => glutamate + hexaglutamyl-folate(THF) | lysosome | 3.4.19.9 | ENSIPUG00000009249 | -
HMR_8138 | H2O + hexaglutamyl-folate(THF) => glutamate + pentaglutamyl-folate(THF) | lysosome | 3.4.19.9 | ENSIPUG00000009249 | -
HMR_8133 | 4 H2O + pentaglutamyl-folate(THF) => 4 glutamate + THF | lysosome | 3.4.19.9 | ENSIPUG00000009249 | -
HMR_8143 | 5-formyl-THF + ATP => 5,10-methenyl-THF + ADP + Pi | cytosol | 6.3.3.2 | ENSIPUG00000023175 | -
HMR_8758 | formate + NAD+ => CO2 + NADH | cytosol | 1.5.1.6 | ENSIPUG00000020954 or ENSIPUG00000023109 | -

Genes: ENSIPUG00000007178, ENSIPUG00000014183, ENSIPUG00000019876, ENSIPUG00000003819, ENSIPUG00000017094, ENSIPUG00000008676, ENSIPUG00000016538, ENSIPUG00000022854, ENSIPUG00000020954, ENSIPUG00000023109, ENSIPUG00000018739, ENSIPUG00000020058, ENSIPUG00000019383, ENSIPUG00000021093, ENSIPUG00000023175, ENSIPUG00000010033, ENSIPUG00000021807, ENSIPUG00000013063, ENSIPUG00000020908, ENSIPUG00000021134, ENSIPUG00000009249